Serine biosynthesis in Candidatus Thorarchaeota archaeon bin8

Genome GCA_020355105.1 (Asgardarchaeota); 4 of 4 orthologous groups present.

- SerA, Phosphoglycerate dehydrogenase (COG0111; EC 1.1.1.95): JSW05_07290 (UCH03396.1, 303 aa), JSW05_10895 (UCH04075.1, 336 aa)
  (2R)-3-phosphoglycerate + NAD(+) = 3-phosphooxypyruvate + NADH + H(+)
- SerC, Phosphoserine aminotransferase (COG1932; EC 2.6.1.52): JSW05_10785 (UCH04053.1, 361 aa)
  (1) O-phospho-L-serine + 2-oxoglutarate = 3-phosphooxypyruvate + L-glutamate. (2) 4-(phosphooxy)-L-threonine + 2-oxoglutarate = (R)-3-hydroxy-2-oxo-4-phosphooxybutanoate + L-glutamate
- SerB, Phosphoserine phosphatase (COG0560; EC 3.1.3.3): JSW05_00345 (UCH04646.1, 149 aa), JSW05_12335 (UCH04339.1, 69 aa)
  (1) O-phospho-L-serine + H2O = L-serine + phosphate. (2) O-phospho-D-serine + H2O = D-serine + phosphate
- GlyA, Glycine/serine hydroxymethyltransferase (COG0112; EC 2.1.2.1): JSW05_04655 (UCH05939.1, 426 aa)
  (6R)-5,10-methylene-5,6,7,8-tetrahydrofolate + glycine + H2O = (6S)-5,6,7,8-tetrahydrofolate + L-serine
